Pathway: Monobactam biosynthesis - Xanthomonas citri subsp. citri 306
KEGG pathway xac00261
Organism: Xanthomonas citri subsp. citri 306 (Prokaryotes > Bacteria > other Gammaproteobacteria > Xanthomonas)
Projected from a reference pathway through KEGG orthologs, so not all of it need apply to this organism.
Class: Metabolism > Biosynthesis of other secondary metabolites

Monobactams are beta-lactam antibiotics containing a monocyclic beta-lactam nucleus, which is structurally different from penicillin and cephalosporin core structures with another fused ring. This diagram shows biosynthesis of nocardicin A, a naturally occurring monobactam, via the pentapeptide formed by condensation of L-4-hydroxyphenylglycine (L-pHPG), L-arginine and L-serine. Other naturally occurring monobactams are also shown but the biosynthetic pathway is not yet fully characterized. Sulfazecin and other 3-aminomonobactamic acid derivatives are derived from serine or threonine, and tabtoxinine-beta-lactam is a phytotoxin. Aztreonam, a synthetic monobactam originally isolated as SQ 26,180 from Chromobacterium violaceum, is the first clinically used monobactam.

## Reactions
  L-Aspartate => 4-Phospho-L-aspartate. ATP + L-Aspartate <=> ADP + 4-Phospho-L-aspartate (R00480, EC 2.7.2.4). Catalysed by bifunctional aspartokinase / homoserine dehydrogenase 1: metL (XAC1820); bifunctional diaminopimelate decarboxylase / aspartate kinase: lysA (XAC2911).
  Sulfate => Adenylyl sulfate. ATP + Sulfate <=> Diphosphate + Adenylyl sulfate (R00529, EC 2.7.7.4). Catalysed by bifunctional enzyme CysN/CysC: nodQ (XAC3328); sulfate adenylyltransferase subunit 2: cysD (XAC3329).
  Pyruvate + L-Aspartate 4-semialdehyde => (2S,4S)-4-Hydroxy-2,3,4,5-tetrahydrodipicolinate. L-Aspartate 4-semialdehyde + Pyruvate <=> (2S,4S)-4-Hydroxy-2,3,4,5-tetrahydrodipicolinate + H2O (R10147, EC 4.3.3.7). Catalysed by 4-hydroxy-tetrahydrodipicolinate synthase: dapA (XAC1760).
  (2S,4S)-4-Hydroxy-2,3,4,5-tetrahydrodipicolinate => 2,3,4,5-Tetrahydrodipicolinate. 2,3,4,5-Tetrahydrodipicolinate + NAD+ + H2O <=> (2S,4S)-4-Hydroxy-2,3,4,5-tetrahydrodipicolinate + NADH + H+ (R04198, EC 1.17.1.8). Catalysed by 4-hydroxy-tetrahydrodipicolinate reductase: dapB (XAC1860).
  (2S,4S)-4-Hydroxy-2,3,4,5-tetrahydrodipicolinate => 2,3,4,5-Tetrahydrodipicolinate. 2,3,4,5-Tetrahydrodipicolinate + NADP+ + H2O <=> (2S,4S)-4-Hydroxy-2,3,4,5-tetrahydrodipicolinate + NADPH + H+ (R04199, EC 1.17.1.8). Catalysed by 4-hydroxy-tetrahydrodipicolinate reductase: dapB.

## Other genes on the map
  asd (XAC2723): aspartate semialdehyde dehydrogenase [K00133; EC 1.2.1.11]

## Compounds on the reference map, across all species
S-Adenosyl-L-methionine; Pyruvate; L-Aspartate; Sulfate; L-Arginine; L-Serine; L-Tyrosine; L-Threonine; Adenylyl sulfate; L-Aspartate 4-semialdehyde; Isonocardicin A; 3-(4-Hydroxyphenyl)pyruvate; Nocardicin E; Nocardicin A; 4-Phospho-L-aspartate; (S)-4-Hydroxymandelate; 4-Hydroxyphenylglyoxylate; 2,3,4,5-Tetrahydrodipicolinate; N-Acetyl-L-2-amino-6-oxopimelate; L-4-Hydroxyphenylglycine; SQ 26180; Nocardicin C; Isonocardicin C; Nocardicin G; (2S,4S)-4-Hydroxy-2,3,4,5-tetrahydrodipicolinate; C20911; C20912; C20913; C20914; C20915; C20916; Tabtoxin; Tabtoxinine-beta-lactam; Isotabtoxin; Tabtoxinine-delta-lactam; N1-Acetyl-tabtoxinine-beta-lactam; Sulfazecin; MM 42842; 3alpha-Hydroxy-3-aminoacylmonobactamic acid

## Related pathways
  Alanine, aspartate and glutamate metabolism; Glycine, serine and threonine metabolism; Lysine biosynthesis; Phenylalanine, tyrosine and tryptophan biosynthesis
